# Propanoate metabolism - Nothoprocta perdicaria (Chilean tinamou)
KEGG pathway npd00640
Organism: Nothoprocta perdicaria (Chilean tinamou) (Eukaryotes > Animals > Birds > Palaeognathae)
Derived from the reference map by orthology, which does not show that the pathway is active here.
Class: Metabolism > Carbohydrate metabolism

Propanoyl-CoA metabolism, propanoyl-CoA => succinyl-CoA (module M00741, complete in this genome)
1. Propanoyl-CoA => (S)-Methylmalonyl-CoA. ATP + Propanoyl-CoA + HCO3- <=> ADP + Orthophosphate + (S)-Methylmalonyl-CoA (R01859, EC 6.4.1.3). Catalysed by propionyl-CoA carboxylase alpha subunit: PCCA (112946499); propionyl-CoA carboxylase beta subunit: PCCB (112953486).
2. (S)-Methylmalonyl-CoA <=> (R)-Methylmalonyl-CoA. (R)-Methylmalonyl-CoA <=> (S)-Methylmalonyl-CoA (R02765, EC 5.1.99.1). Catalysed by methylmalonyl-CoA/ethylmalonyl-CoA epimerase: MCEE (112958831).
3. (R)-Methylmalonyl-CoA <=> Succinyl-CoA (R00833, EC 5.4.99.2). Catalysed by methylmalonyl-CoA mutase: MMUT (112950967).

Malonate semialdehyde pathway, propanoyl-CoA => acetyl-CoA (module M00013, partly present)
1. Propanoyl-CoA <=> Propenoyl-CoA. Electron-transferring flavoprotein + Propanoyl-CoA <=> Reduced electron-transferring flavoprotein + Propenoyl-CoA (R04432, EC 1.3.8.1). Catalysed by butyryl-CoA dehydrogenase: ACADS (112945779). Alternatively: Propanoyl-CoA + Oxygen <=> Propenoyl-CoA + Hydrogen peroxide (R12356, EC 1.3.3.6). Catalysed by acyl-CoA oxidase: ACOX3 (112943036), ACOX1 (112953659).
2. Propenoyl-CoA <=> 3-Hydroxypropionyl-CoA. 3-Hydroxypropionyl-CoA <=> Propenoyl-CoA + H2O (R03045, EC 4.2.1.17). Catalysed by enoyl-CoA hydratase: ECHS1 (112948446); enoyl-CoA hydratase / 3-hydroxyacyl-CoA dehydrogenase / 3,2-trans-enoyl-CoA isomerase: EHHADH (112946774); enoyl-CoA hydratase / long-chain 3-hydroxyacyl-CoA dehydrogenase: HADHA (112956290).
3. 3-Hydroxypropionyl-CoA => 3-Hydroxypropanoate. 3-Hydroxypropanoate + CoA <=> 3-Hydroxypropionyl-CoA + H2O (R03158, EC 3.1.2.4). Catalysed by 3-hydroxyisobutyryl-CoA hydrolase: HIBCH (112954603).
4. 3-Hydroxypropanoate <=> 3-Oxopropanoate. Reaction R01608. No gene is listed for this step.
5. 3-Oxopropanoate => Acetyl-CoA. 3-Oxopropanoate + CoA + NAD+ <=> Acetyl-CoA + CO2 + NADH + H+ (R00705, EC 1.2.1.18, 1.2.1.27). Catalysed by malonate-semialdehyde dehydrogenase (acetylating) / methylmalonate-semialdehyde dehydrogenase: ALDH6A1 (112958061). Alternatively: 3-Oxopropanoate + CoA + NADP+ <=> Acetyl-CoA + CO2 + NADPH + H+ (R00706, EC 1.2.1.18). Catalysed by malonate-semialdehyde dehydrogenase (acetylating) / methylmalonate-semialdehyde dehydrogenase: ALDH6A1.

Further reactions
  Propanoyl-CoA <=> Propionyladenylate. Propionyladenylate + CoA <=> AMP + Propanoyl-CoA (R00926, EC 6.2.1.1, 6.2.1.17). Catalysed by acetyl-CoA synthetase: ACSS1 (112949337), ACSS2 (112949655), 112957965; propionyl-CoA synthetase: ACSS3 (112956219).
  Propionyladenylate <=> Propanoate. ATP + Propanoate <=> Diphosphate + Propionyladenylate (R01354, EC 6.2.1.1, 6.2.1.17). Catalysed by acetyl-CoA synthetase: ACSS1, ACSS2, 112957965; propionyl-CoA synthetase: ACSS3.
  Thiamin diphosphate + 2-Oxobutanoate => 2-(alpha-Hydroxypropyl)thiamine diphosphate. 2-Oxobutanoate + Thiamin diphosphate <=> 2-(alpha-Hydroxypropyl)thiamine diphosphate + CO2 (R10996, EC 1.2.4.4). Catalysed by 2-oxoisovalerate dehydrogenase E1 component subunit beta: BCKDHB (112946569).
  2-(alpha-Hydroxypropyl)thiamine diphosphate + Enzyme N6-(lipoyl)lysine <=> Enzyme N6-(S-propyldihydrolipoyl)lysine + Thiamin diphosphate (R10997, EC 1.2.4.4). Catalysed by 2-oxoisovalerate dehydrogenase E1 component subunit beta: BCKDHB.
  Enzyme N6-(S-propyldihydrolipoyl)lysine => Enzyme N6-(dihydrolipoyl)lysine + Propanoyl-CoA. Propanoyl-CoA + Enzyme N6-(dihydrolipoyl)lysine <=> CoA + Enzyme N6-(S-propyldihydrolipoyl)lysine (R10998, EC 2.3.1.168). Catalysed by 2-oxoisovalerate dehydrogenase E2 component (dihydrolipoyl transacylase): DBT (112946205).
  Enzyme N6-(dihydrolipoyl)lysine => Enzyme N6-(lipoyl)lysine. Enzyme N6-(dihydrolipoyl)lysine + NAD+ <=> Enzyme N6-(lipoyl)lysine + NADH + H+ (R07618, EC 1.8.1.4). Catalysed by dihydrolipoyl dehydrogenase: DLD (112953330).
  beta-Alanine <=> 3-Oxopropanoate. beta-Alanine + 2-Oxoglutarate <=> 3-Oxopropanoate + L-Glutamate (R00908, EC 2.6.1.19). Catalysed by 4-aminobutyrate aminotransferase / (S)-3-amino-2-methylpropionate transaminase: ABAT (112955708).
  Acetyl-CoA => Malonyl-CoA. ATP + Acetyl-CoA + HCO3- <=> ADP + Orthophosphate + Malonyl-CoA (R00742, EC 6.4.1.2). Catalysed by acetyl-CoA carboxylase / biotin carboxylase 2: ACACB (112945200); acetyl-CoA carboxylase / biotin carboxylase 1: ACACA (112954576).
  Malonyl-CoA => Acetyl-CoA. Malonyl-CoA <=> Acetyl-CoA + CO2 (R00233, EC 4.1.1.9). Catalysed by malonyl-CoA decarboxylase: MLYCD (112949828).
  (S)-Methylmalonyl-CoA => Propanoyl-CoA. (S)-Methylmalonyl-CoA <=> Propanoyl-CoA + CO2 (R00923, EC 4.1.1.-). Catalysed by ethylmalonyl-CoA/methylmalonyl-CoA decarboxylase: ECHDC1 (112951379).
  (S)-Methylmalonate semialdehyde => Propanoyl-CoA. (S)-Methylmalonate semialdehyde + CoA + NAD+ <=> Propanoyl-CoA + CO2 + NADH + H+ (R00935, EC 1.2.1.27). Catalysed by malonate-semialdehyde dehydrogenase (acetylating) / methylmalonate-semialdehyde dehydrogenase: ALDH6A1.
  Succinate <=> Succinyl-CoA. GTP + Succinate + CoA <=> GDP + Orthophosphate + Succinyl-CoA (R00432, EC 6.2.1.4). Catalysed by succinyl-CoA synthetase alpha subunit: SUCLG1 (112943015); succinyl-CoA synthetase beta subunit: SUCLG2 (112958623), SUCLA2 (112959293).
  2-Hydroxybutanoic acid <=> 2-Oxobutanoate. 2-Hydroxybutanoic acid + NAD+ <=> 2-Oxobutanoate + NADH + H+ (R01000, EC 1.1.1.27). Catalysed by L-lactate dehydrogenase: LDHB (112944370), LDHA (112951460).

Modules complete in this genome
  Propanoyl-CoA metabolism, propanoyl-CoA => succinyl-CoA (M00741)
